Organism: Pandoraea anapnoica. Proteins placed by automatic annotation (unreviewed entries).

Sub-pathway: CDP-diacylglycerol from sn-glycerol 3-phosphate
Step 3 of 3: phosphatidate cytidylyltransferase (EC 2.7.7.41). Genes: PAN31117_03920 (A0A5E5ABS5)
  a 1,2-diacyl-sn-glycero-3-phosphate + CTP + H(+) = a CDP-1,2-diacyl-sn-glycerol + diphosphate [RHEA:16229]

Pathway: CDP-diacylglycerol biosynthesis (phospholipid metabolism) in Pandoraea anapnoica.
